Organism: Medicago truncatula
Source: MapMan bin assignment (PLAZA 5.0)

Genes assigned to this bin (3):
- Medtr2g009720
- Medtr4g093250
- Medtr5g083210

MapMan bin: Clade-specific metabolism > Brassicaceae > glucosinolate biosynthesis > gamma-glutamyl peptidase
Identifier: 30.1.1.7
Parent bin: Clade-specific metabolism > Brassicaceae > glucosinolate biosynthesis
